AGORA2 Synergistes jonesii 78 1: genome-scale metabolic model of Synergistes jonesii 78 1 (version 2.01)
AGORA2 reconstructs the metabolism of human-associated microbes: drafts from KBase/ModelSEED refined with the DEMETER pipeline (Heinken et al. 2023, PMID 36658342).

The model has 1041 reactions, 1030 metabolites and 538 genes. Metabolites by compartment: cytosol 832, extracellular space 99, periplasm 99.

Subsystems (reactions, genes):
- Transport, periplasmatic: 205, 0
- Glycerophospholipid metabolism: 118, 12
- Exchange/demand reaction: 107, 100
- Fatty acid synthesis: 88, 16
- Cell wall biosynthesis: 36, 22
- Nucleotide interconversion: 36, 38
- Lipopolysaccharide biosynthesis: 30, 9
- Vitamin B12 metabolism: 25, 15
- Valine, leucine, and isoleucine metabolism: 23, 24
- Glycolysis/gluconeogenesis: 19, 18
- Arginine and proline metabolism: 18, 25
- Peptide metabolism: 18, 5
- Folate metabolism: 17, 9
- Glycine, serine, alanine, and threonine metabolism: 15, 25
- Methionine and cysteine metabolism: 14, 17
- Ubiquinone and other terpenoid-quinone biosynthesis: 14, 1
- Pyrimidine synthesis: 13, 15
- Histidine metabolism: 13, 15
- Butanoate metabolism: 12, 7
- Pyruvate metabolism: 12, 31
- Terpenoid backbone biosynthesis: 12, 6
- Purine synthesis: 10, 9
- NAD metabolism: 10, 8
- Vitamin B2 metabolism: 9, 7
- Aminosugar metabolism: 9, 8
- Citric acid cycle: 9, 12
- Pentose phosphate pathway: 9, 9
- Purine catabolism: 8, 24
- Fatty acid oxidation: 8, 8
- CoA synthesis: 8, 6
- Pyrimidine catabolism: 8, 5
- Glyoxylate and dicarboxylate metabolism: 8, 6
- Glutamate metabolism: 8, 6
- Alanine and aspartate metabolism: 7, 12
- Starch and sucrose metabolism: 7, 4
- Lysine metabolism: 6, 6
- Thiamine metabolism: 6, 6
- Propanoate metabolism: 5, 17
- Urea cycle: 5, 5
- Vitamin B6 metabolism: 4, 3
- Glutathione metabolism: 4, 6
- Nucleotide salvage pathway: 4, 4
- Reactions with no subsystem: 4, 0
- Heme synthesis: 4, 5
- Phenylalanine metabolism: 4, 3
- Unassigned: 4, 5
- Cholesterol metabolism: 3, 2
- Pentose and glucuronate interconversions: 2, 2
- Biotin metabolism: 2, 2
- Nucleotide sugar metabolism: 2, 3
- Galactose metabolism: 2, 2
- tRNA Charging: 2, 2
- Tryptophan metabolism: 1, 3
- Aminobenzoate degradation: 1, 1
- Transport, extracellular: 1, 0
- Benzoate degradation: 1, 1
- Tetrahydrobiopterin metabolism: 1, 1
- Miscellaneous: 1, 0
- Nitrogen metabolism: 1, 1
- Fructose and mannose metabolism: 1, 1
- Oxidative phosphorylation: 1, 0
- Selenoamino acid metabolism: 1, 1
- Naphthalene degradation: 1, 2
- ROS detoxification: 1, 1
- Others: 1, 1
- Sulfur metabolism: 1, 1
- Tyrosine metabolism: 1, 7